L-histidine biosynthesis in Streptomyces tsukubensis

Class: Amino-acid biosynthesis. Proteins placed by automatic annotation (unreviewed entries).

Sub-pathway: L-histidine from 5-phospho-alpha-D-ribose 1-diphosphate
Step 1 of 9: ATP phosphoribosyltransferase (EC 2.4.2.17). Genes: hisG (B1H18_02950, A0A1V4ADG2)
  1-(5-phospho-beta-D-ribosyl)-ATP + diphosphate = 5-phospho-alpha-D-ribose 1-diphosphate + ATP [RHEA:18473]
Step 2 of 9: phosphoribosyl-ATP diphosphatase (EC 3.6.1.31). Genes: hisE (B1H18_02955, A0A1V4AFN9)
  1-(5-phospho-beta-D-ribosyl)-ATP + H2O = 1-(5-phospho-beta-D-ribosyl)-5'-AMP + diphosphate + H(+) [RHEA:22828]
Step 3 of 9: phosphoribosyl-AMP cyclohydrolase (EC 3.5.4.19); phosphoribosyl-ATP diphosphatase (EC 3.6.1.31). Genes: hisI (B1H18_32650, A0A1V4A0A5)
  1-(5-phospho-beta-D-ribosyl)-5'-AMP + H2O = 1-(5-phospho-beta-D-ribosyl)-5-[(5-phospho-beta-D-ribosylamino)methylideneamino]imidazole-4-carboxamide [RHEA:20049]
  1-(5-phospho-beta-D-ribosyl)-ATP + H2O = 1-(5-phospho-beta-D-ribosyl)-5'-AMP + diphosphate + H(+) [RHEA:22828]
Step 4 of 9: 1-(5-phosphoribosyl)-5-[(5-phosphoribosylamino)methylideneamino]imidazole-4-carboxamide isomerase (EC 5.3.1.16); phosphoribosylanthranilate isomerase (EC 5.3.1.24). Genes: priA (B1H18_32685, A0A1V3ZZ65)
  1-(5-phospho-beta-D-ribosyl)-5-[(5-phospho-beta-D-ribosylamino)methylideneamino]imidazole-4-carboxamide = 5-[(5-phospho-1-deoxy-D-ribulos-1-ylimino)methylamino]-1-(5-phospho-beta-D-ribosyl)imidazole-4-carboxamide [RHEA:15469]
  N-(5-phospho-beta-D-ribosyl)anthranilate = 1-(2-carboxyphenylamino)-1-deoxy-D-ribulose 5-phosphate [RHEA:21540]
Step 5 of 9: imidazole glycerol-phosphate synthase (EC 4.3.2.10). Genes: hisF (B1H18_32675, A0A1V3ZZF3)
  5-[(5-phospho-1-deoxy-D-ribulos-1-ylimino)methylamino]-1-(5-phospho-beta-D-ribosyl)imidazole-4-carboxamide + L-glutamine = D-erythro-1-(imidazol-4-yl)glycerol 3-phosphate + 5-amino-1-(5-phospho-beta-D-ribosyl)imidazole-4-carboxamide + L-glutamate + H(+) [RHEA:24793]
Step 5 of 9: imidazole glycerol-phosphate synthase (EC 4.3.2.10); glutaminase (EC 3.5.1.2). Genes: hisH (B1H18_32690, A0A1V3ZZV2)
  5-[(5-phospho-1-deoxy-D-ribulos-1-ylimino)methylamino]-1-(5-phospho-beta-D-ribosyl)imidazole-4-carboxamide + L-glutamine = D-erythro-1-(imidazol-4-yl)glycerol 3-phosphate + 5-amino-1-(5-phospho-beta-D-ribosyl)imidazole-4-carboxamide + L-glutamate + H(+) [RHEA:24793]
  L-glutamine + H2O = L-glutamate + NH4(+) [RHEA:15889]
Step 6 of 9: imidazoleglycerol-phosphate dehydratase (EC 4.2.1.19). Genes: hisB (B1H18_32695, A0A1V3ZZ66)
  D-erythro-1-(imidazol-4-yl)glycerol 3-phosphate = 3-(imidazol-4-yl)-2-oxopropyl phosphate + H2O [RHEA:11040]
Step 7 of 9: histidinol-phosphate transaminase (EC 2.6.1.9). Genes: hisC (B1H18_32700, A0A1V3ZZV9)
  L-histidinol phosphate + 2-oxoglutarate = 3-(imidazol-4-yl)-2-oxopropyl phosphate + L-glutamate [RHEA:23744]
Step 8 of 9: histidinol-phosphatase (EC 3.1.3.15). Genes: B1H18_17180 (A0A1V4A6U0), B1H18_07760 (A0A1V4ACN9)
  L-histidinol phosphate + H2O = L-histidinol + phosphate [RHEA:14465]
Step 9 of 9: histidinol dehydrogenase (EC 1.1.1.23). Genes: hisD (B1H18_32705, A0A1V4A0B4)
  L-histidinol + 2 NAD(+) + H2O = L-histidine + 2 NADH + 3 H(+) [RHEA:20641]

Not placed at a step:
Other members. Genes: B1H18_07155 (A0A1V4AE52), B1H18_07120 (A0A1V4AEE7)
